A KEGG organism pathway
Organism: Campylobacter mucosalis (Prokaryotes > Bacteria > Campylobacterota > Campylobacter)
Derived from the reference map by orthology, which does not show that the pathway is active here.

[Reaction sequence 1 (genes listed for only part of it)]
1. UDP-N-acetyl-alpha-D-glucosamine => UDP-3-O-(3-hydroxytetradecanoyl)-N-acetylglucosamine. (3R)-3-Hydroxytetradecanoyl-[acyl-carrier protein] + UDP-N-acetyl-alpha-D-glucosamine <=> Acyl-carrier protein + UDP-3-O-(3-hydroxytetradecanoyl)-N-acetylglucosamine (R04567, EC 2.3.1.129). Catalysed by UDP-N-acetylglucosamine acyltransferase: lpxA (CMCT_1538).
2. UDP-3-O-(3-hydroxytetradecanoyl)-N-acetylglucosamine => UDP-3-O-(3-hydroxytetradecanoyl)-D-glucosamine. UDP-3-O-(3-hydroxytetradecanoyl)-N-acetylglucosamine + H2O <=> UDP-3-O-(3-hydroxytetradecanoyl)-D-glucosamine + Acetate (R04587, EC 3.5.1.108). Catalysed by UDP-3-O-[3-hydroxymyristoyl] N-acetylglucosamine deacetylase: lpxC (CMCT_1388).
3. UDP-3-O-(3-hydroxytetradecanoyl)-D-glucosamine => UDP-2,3-bis(3-hydroxytetradecanoyl)glucosamine. UDP-3-O-(3-hydroxytetradecanoyl)-D-glucosamine + (3R)-3-Hydroxytetradecanoyl-[acyl-carrier protein] <=> UDP-2,3-bis(3-hydroxytetradecanoyl)glucosamine + Acyl-carrier protein (R04550, EC 2.3.1.191). Catalysed by UDP-3-O-[3-hydroxymyristoyl] glucosamine N-acyltransferase: lpxD (CMCT_0925).
4. UDP-2,3-bis(3-hydroxytetradecanoyl)glucosamine => Lipid X. UDP-2,3-bis(3-hydroxytetradecanoyl)glucosamine + H2O <=> UMP + Lipid X (R04549, EC 3.6.1.54). Catalysed by UDP-2,3-diacylglucosamine hydrolase: lpxH (CMCT_0159).
5. UDP-2,3-bis(3-hydroxytetradecanoyl)glucosamine + Lipid X => Lipid A disaccharide. UDP-2,3-bis(3-hydroxytetradecanoyl)glucosamine + Lipid X <=> UDP + Lipid A disaccharide (R04606, EC 2.4.1.182). Catalysed by lipid-A-disaccharide synthase: lpxB (CMCT_0156).
6. Lipid A disaccharide => 2,3,2'3'-Tetrakis(3-hydroxytetradecanoyl)-D-glucosaminyl-1,6-beta-D-glucosamine 1,4'-bisphosphate. ATP + Lipid A disaccharide <=> ADP + 2,3,2'3'-Tetrakis(3-hydroxytetradecanoyl)-D-glucosaminyl-1,6-beta-D-glucosamine 1,4'-bisphosphate (R04657, EC 2.7.1.130). Catalysed by tetraacyldisaccharide 4'-kinase: lpxK (CMCT_0711).
7. 2,3,2'3'-Tetrakis(3-hydroxytetradecanoyl)-D-glucosaminyl-1,6-beta-D-glucosamine 1,4'-bisphosphate => 3-Deoxy-D-manno-octulosonyl-lipid IV(A). 2,3,2'3'-Tetrakis(3-hydroxytetradecanoyl)-D-glucosaminyl-1,6-beta-D-glucosamine 1,4'-bisphosphate + CMP-3-deoxy-D-manno-octulosonate <=> 3-Deoxy-D-manno-octulosonyl-lipid IV(A) + CMP (R04658, EC 2.4.99.12). Catalysed by 3-deoxy-D-manno-octulosonic-acid transferase: kdtA (CMCT_1287).
8. 3-Deoxy-D-manno-octulosonyl-lipid IV(A) => KDO2-lipid IVA. 3-Deoxy-D-manno-octulosonyl-lipid IV(A) + CMP-3-deoxy-D-manno-octulosonate <=> KDO2-lipid IVA + CMP (R05074, EC 2.4.99.13). Catalysed by 3-deoxy-D-manno-octulosonic-acid transferase: kdtA.
9. KDO2-lipid IVA => Lauroyl-KDO2-lipid IV(A). Dodecanoyl-[acyl-carrier protein] + KDO2-lipid IVA <=> Lauroyl-KDO2-lipid IV(A) + Acyl-carrier protein (R05146, EC 2.3.1.241). Catalysed by Kdo2-lipid IVA lauroyltransferase/acyltransferase: waaM (CMCT_0299).
10. Lauroyl-KDO2-lipid IV(A) => KDO2-lipid A. Reaction R05075. No gene is listed for this step.

[Further reactions]
  1-Dephospho-KDO2-lipid A => 1-PEtN-KDO2-lipid A. Phosphatidylethanolamine + 1-Dephospho-KDO2-lipid A <=> Diacylglycerol + 1-PEtN-KDO2-lipid A (R12202, EC 2.7.8.43). Catalysed by lipid A ethanolaminephosphotransferase: eptC (CMCT_1260).
  KDO2-lipid A => KDO2-lipid A 1-(2-aminoethyl diphosphate). Phosphatidylethanolamine + KDO2-lipid A <=> Diacylglycerol + KDO2-lipid A 1-(2-aminoethyl diphosphate) (R11555, EC 2.7.8.43). Catalysed by lipid A ethanolaminephosphotransferase: eptC.
  KDO2-lipid A 1-(2-aminoethyl diphosphate) => KDO2-lipid A 1,4'-bis(2-aminoethyl diphosphate). Phosphatidylethanolamine + KDO2-lipid A 1-(2-aminoethyl diphosphate) <=> Diacylglycerol + KDO2-lipid A 1,4'-bis(2-aminoethyl diphosphate) (R11557, EC 2.7.8.43). Catalysed by lipid A ethanolaminephosphotransferase: eptC.
  Octadecanoyl-[acyl-carrier protein] + H. pylori KDO2-lipid IVA <=> Stearoyl-KDO2-lipid IVA + Acyl-carrier protein (R12193, EC 2.3.1.-). Catalysed by Kdo2-lipid IVA lauroyltransferase/acyltransferase: waaM.
  3-Deoxy-D-manno-octulosonyl-lipid IV(A) + CMP-3-deoxy-D-manno-octulosonate <=> Di[3-deoxy-D-manno-octulosonyl]-lipid IV(A) + CMP (R06285, EC 2.4.99.13). Catalysed by 3-deoxy-D-manno-octulosonic-acid transferase: kdtA.

[Other genes on the map]
  waaC (CMCT_0300): heptosyltransferase I [K02841; EC 2.4.99.23]
  waaF (CMCT_0256): heptosyltransferase II [K02843; EC 2.4.99.24]
  CMCT_0123: phosphoethanolamine transferase (LptA domain) [K19353; EC 2.7.8.-]
  waaQ (CMCT_0297): heptosyltransferase III [K02849; EC 2.4.99.25]
  CMCT_0255: glycosyltransferase, family 1 [K02844; EC 2.4.1.-]

[Compounds on the reference map, across all species]
UDP-N-acetyl-alpha-D-glucosamine; D-Ribulose 5-phosphate; Acyl-carrier protein; D-Arabinose 5-phosphate; 3-Deoxy-D-manno-octulosonate; Octadecanoyl-[acyl-carrier protein]; CMP-3-deoxy-D-manno-octulosonate; 3-Deoxy-D-manno-octulosonate 8-phosphate; UDP-2,3-bis(3-hydroxytetradecanoyl)glucosamine; UDP-3-O-(3-hydroxytetradecanoyl)-N-acetylglucosamine; Lipid X; 2,3,2'3'-Tetrakis(3-hydroxytetradecanoyl)-D-glucosaminyl-1,6-beta-D-glucosamine 1,4'-bisphosphate; Lipid A disaccharide; Dodecanoyl-[acyl-carrier protein]; Sedoheptulose 7-phosphate; Tetradecanoyl-[acp]; UDP-3-O-(3-hydroxytetradecanoyl)-D-glucosamine; 3-Deoxy-D-manno-octulosonyl-lipid IV(A); KDO2-lipid IVA; KDO2-lipid A; Lauroyl-KDO2-lipid IV(A); ADP-D-glycero-beta-D-manno-heptose; ADP-L-glycero-beta-D-manno-heptose; D-glycero-beta-D-manno-Heptose 7-phosphate; D-glycero-beta-D-manno-Heptose 1-phosphate; D-glycero-beta-D-manno-Heptose 1,7-bisphosphate; 4-O-Phospho-alpha-Kdo-(2->6)-lipid IVA; D-glycero-alpha-D-manno-Heptose 7-phosphate; D-glycero-alpha-D-manno-Heptose 1,7-bisphosphate; D-glycero-alpha-D-manno-Heptose 1-phosphate; GDP-D-glycero-alpha-D-manno-heptose; Lipid IIA; alpha-Kdo-(2->4)-alpha-Kdo-(2->6)-[4-P-L-Ara4N]-lipid A; (9Z)-Hexadec-9-enoyl-KDO2-lipid IV(A); KDO2-lipid A 1-diphosphate; PEtN-KDO2-lipid A; KDO2-lipid A 1-(2-aminoethyl diphosphate); KDO2-lipid A 1,4'-bis(2-aminoethyl diphosphate); Lipid IVB; Deacyl-lipid IVB; Deacyl-lipid IVA; H. pylori KDO2-lipid A; Palmitoleoyl-myristoyl-KDO2-lipid A; 3'-O-Deacylated KDO2-lipid A; C16-KDO2-lipid A; 1-Dephospho-KDO2-lipid A; 1-PEtN-KDO2-lipid A; 1-PEtN-KDO-lipid A; 4'-Dephosphorylated 1-PEtN-KDO-lipid A; H. pylori KDO-lipid A; Stearoyl-KDO2-lipid IVA; Lipid IIB; (S)-2-Hydroxymyristate-modified lipid A; H. pylori KDO2-lipid IVA

The pathway described above: Lipopolysaccharide biosynthesis - Campylobacter mucosalis
KEGG pathway cmuc00540
Class: Metabolism > Glycan biosynthesis and metabolism

Lipopolysaccharide (LPS) is the major component of the outer membrane of Gram-negative bacteria consisting of three domains: a hydrophobic anchor called lipid A, a non-repeating core oligosaccharide (OS) and a repetitive glycan polymer called O-antigen or O-polysaccharide (O-PS). The enzymes for the biosynthesis of lipid A are well conserved among Gram-negative bacterial species. The core OS connecting lipid A with O-antigen is divided into inner and outer parts. Five core types, K-12 and R1-R4, are identified in Escherichia coli, with the common inner part composed of Kdo (ketodeoxyoctulosonic acid) and Hep (heptose) residues and the outer part made of various sugar residues. O-antigen is the most variable part used for serotyping of pathogenic Escherichia coli, where about 170 types are known. All three domains are involved in toxicity, pathogenicity, antimicrobial resistance and other activities.

[Related pathways]
  Pentose phosphate pathway; Amino sugar and nucleotide sugar metabolism
